D-ribose degradation in Corynebacterium silvaticum

Class: Carbohydrate metabolism. Proteins placed by automatic annotation (unreviewed entries).

Sub-pathway: D-ribose 5-phosphate from beta-D-ribopyranose
Step 2 of 2: ribokinase (EC 2.7.1.15). Genes: rbsK (CBE74_02910, A0A7Y4LHY6)
  D-ribose + ATP = D-ribose 5-phosphate + ADP + H(+) [RHEA:13697]
